A KEGG organism pathway
Organism: Taeniopygia guttata (zebra finch) (Eukaryotes > Animals > Birds > Passeriformes)
Derived from the reference map by orthology, which does not show that the pathway is active here.

## Interactions and regulation (reference wiring, genes placed by orthology)
* Key: -> activation, -| inhibition, => induced expression, =| repressed expression, --- binding, -+- dissociation, ..> indirect effect, -/- lost interaction, ... state change.
* TRIM25 -> RIGI (ubiquitination)
* RIGI -> MAVS
* MAVS --- TRAF3; TRADD; TRAF2; TRAF6
* TRADD --- TRAF3; TANK; the complex of FADD + RIPK1
* TRAF3 --- TANK
* TRAF2 -> MAP3K7
* MAP3K7 -> NFKB1/RELA; MAPK11 group (MAPK11, MAPK14, MAPK12, MAPK13) (indirect effect)
* NFKB1/RELA => 100228379 [IFNA] group (100228379 [IFNA], 105760863 [IFNA], 115491042 [IFNA], 116806752 [IFNA]); IL12B/115494797 [IL12B]
* TRAF6 -> MAP3K1
* MAP3K1 -> NFKB1/RELA; MAPK8/MAPK10/MAPK9; MAPK11 group (indirect effect)
* CYLD/CYLDL -| RIGI
* the complex of ATG5 + ATG12 --- RIGI; MAVS
* STING1 --- MAVS
* SIKE1 -| IKBKE
* DDX3X --- TBK1
* ADAR -| RNA
* DHX58 -| RIGI
* DHX58 -> IFIH1
* IFIH1 -> MAVS
* TKFC -| IFIH1
* ZNFX1 -> MAVS
* NLRX1 -| MAVS
* the complex of TANK + AZI2 + TBKBP1 -> IKBKG
* the complex of IKBKE + TBK1 + IKBKG -> IRF7 (phosphorylation)
* IRF7 => 100228379 [IFNA] group
* FADD -> the complex of 100222284 [CASP8]/100223333 [CASP8] + 100220453 [CASP10]
* the complex of 100222284 [CASP8]/100223333 [CASP8] + 100220453 [CASP10] -> the complex of CHUK + IKBKB/116807244 [IKBKB] + IKBKG (indirect effect)
* IKBKB/116807244 [IKBKB] phosphorylates NFKBIA
* NFKBIA -+- NFKB1/RELA

## Genes
* TKFC (100225815): triose/dihydroxyacetone kinase / FAD-AMP lyase (cyclizing) [K00863; EC 2.7.1.28, 2.7.1.29, 4.6.1.15]
* FADD (100229649): FAS-associated death domain protein [K02373]
* NFKB1 (100221542): nuclear factor NF-kappa-B p105 subunit isoform X2 [K02580]
* RIPK1 (100230522): receptor-interacting serine/threonine-protein kinase 1 [K02861; EC 2.7.11.1]
* TRADD (100224702): tumor necrosis factor receptor type 1-associated DEATH domain protein isoform X1 [K03171]
* TRAF2 (100223400): TNF receptor-associated factor 2 isoform X1 [K03173; EC 2.3.2.27]
* TRAF3 (100218184): TNF receptor-associated factor 3 isoform X1 [K03174]
* TRAF6 (100229606): TNF receptor-associated factor 6 [K03175; EC 2.3.2.27]
* 100222284: caspase-8 [K04398; EC 3.4.22.61]
* 100223333: caspase-8 [K04398; EC 3.4.22.61]
* 100220453: caspase-10 [K04400; EC 3.4.22.63]
* MAP3K1 (100225825): mitogen-activated protein kinase kinase kinase 1 [K04416; EC 2.7.11.25]
* MAP3K7 (100221443): mitogen-activated protein kinase kinase kinase 7 isoform X5 [K04427; EC 2.7.11.25]
* MAPK8 (100220867): mitogen-activated protein kinase 8 isoform X1 [K04440; EC 2.7.11.24]
* MAPK10 (100223519): mitogen-activated protein kinase 10 isoform X1 [K04440; EC 2.7.11.24]
* MAPK9 (100225285): mitogen-activated protein kinase 9 isoform X1 [K04440; EC 2.7.11.24]
* MAPK11 (100225101): p38 MAP kinase [K04441; EC 2.7.11.24]
* MAPK14 (100227852): p38 MAP kinase [K04441; EC 2.7.11.24]
* MAPK12 (100227993): p38 MAP kinase [K04441; EC 2.7.11.24]
* MAPK13 (105758887): p38 MAP kinase [K04441; EC 2.7.11.24]
* CHUK (100221281): inhibitor of nuclear factor kappa-B kinase subunit alpha [K04467; EC 2.7.11.10]
* NFKBIA (100220015): NF-kappa-B inhibitor alpha [K04734]
* RELA (115492066): transcription factor p65 isoform X1 [K04735]
* TBK1 (100225715): serine/threonine-protein kinase TBK1 [K05410; EC 2.7.11.10]
* 100228379: interferon omega-1 [K05414]
* 105760863: LOW QUALITY PROTEIN: interferon-like [K05414]
* 115491042: interferon-like [K05414]
* 116806752: interferon-like [K05414]
* IL12B (100217488): interleukin-12 subunit beta isoform X2 [K05425]
* 115494797: interleukin-12 subunit beta-like [K05425]
* IKBKB (100225072): inhibitor of nuclear factor kappa-B kinase subunit beta isoform X2 [K07209; EC 2.7.11.10]
* 116807244: inhibitor of nuclear factor kappa-B kinase subunit beta [K07209; EC 2.7.11.10]
* IKBKG (115491960): NF-kappa-B essential modulator isoform X1 [K07210]
* IKBKE (100228860): inhibitor of nuclear factor kappa-B kinase subunit epsilon isoform X1 [K07211; EC 2.7.11.10]
* ATG12 (100189942): ubiquitin-like protein ATG12 [K08336]
* ATG5 (100227318): autophagy protein 5 isoform X1 [K08339]
* CYLD (100226672): ubiquitin carboxyl-terminal hydrolase CYLD isoform X1 [K08601; EC 3.4.19.12]
* CYLDL (101232977): ubiquitin carboxyl-terminal hydrolase CYLD isoform X1 [K08601; EC 3.4.19.12]
* IRF7 (100222919): interferon regulatory factor 7 isoform X1 [K09447]
* TRIM25 (100221651): E3 ubiquitin/ISG15 ligase TRIM25 [K10652; EC 2.3.2.27]
* DDX3X (100227964): ATP-dependent RNA helicase DDX3X [K11594; EC 5.6.2.7]
* RIGI (100222705): probable ATP-dependent RNA helicase DDX58 isoform X1 [K12646; EC 5.6.2.6]
* IFIH1 (100225529): interferon-induced helicase C domain-containing protein 1 isoform X1 [K12647; EC 5.6.2.6]
* MAVS (100218625): mitochondrial antiviral-signaling protein [K12648]
* DHX58 (100227527): ATP-dependent RNA helicase DHX58 [K12649; EC 5.6.2.6]
* TANK (100231307): TRAF family member-associated NF-kappa-B activator [K12650]
* AZI2 (100228291): 5-azacytidine-induced protein 2 [K12651]
* TBKBP1 (115490694): TANK-binding kinase 1-binding protein [K12652]
* NLRX1 (100225311): NLR family member X1 [K12653]
* STING1 (100218078): stimulator of interferon genes protein isoform X1 [K12654]
* SIKE1 (100232629): suppressor of IKBKE 1 isoform X1 [K12656]
* ADAR (100220215): double-stranded RNA-specific adenosine deaminase [K12968; EC 3.5.4.37]
* ZNFX1 (100225734): NFX1-type zinc finger-containing protein 1 [K27391]

Name of this pathway: RIG-I-like receptor signaling pathway - Taeniopygia guttata (zebra finch)
KEGG pathway tgu04622
Class: Organismal Systems > Immune system
